Protein translocation > nucleus > nuclear pore complex (NPC) > central subcomplex > nucleoporin (NUP62)
Arabidopsis thaliana, MapMan bin assignment (MapMan store resource 532)

Identifier: 23.5.1.6.2
Parent bin: Protein translocation > nucleus > nuclear pore complex (NPC) > central subcomplex

Genes assigned to this bin (1):
- EMB2766 (structural constituent of nuclear pore)
